UDP-alpha-D-glucuronate biosynthesis in Endocarpon pusillum Z07020

Class: Nucleotide-sugar biosynthesis. Proteins placed by automatic annotation (unreviewed entries).

Sub-pathway: UDP-alpha-D-glucuronate from UDP-alpha-D-glucose
Step 1 of 1: UDP-glucose 6-dehydrogenase (EC 1.1.1.22). Genes: EPUS_02431 (U1HPC2)
  UDP-alpha-D-glucose + 2 NAD(+) + H2O = UDP-alpha-D-glucuronate + 2 NADH + 3 H(+) [RHEA:23596]
